MapMan bin: Amino acid metabolism > biosynthesis > pyruvate family
Species: Capsicum annuum
Database: MapMan bin assignment (PLAZA 5.0)
Identifier: 4.1.3
Parent bin: Amino acid metabolism > biosynthesis
Child terms with annotated genes: Amino acid metabolism > biosynthesis > pyruvate family > alanine (2); Amino acid metabolism > biosynthesis > pyruvate family > pyruvate-derived amino acids (17)

Amino acid metabolism > biosynthesis > pyruvate family > alanine (2):
- CAN.G665.5
- CAN.G790.59

Amino acid metabolism > biosynthesis > pyruvate family > pyruvate-derived amino acids (17):
- CAN.G12.22
- CAN.G1343.19
- CAN.G136.14
- CAN.G318.11
- CAN.G318.15
- CAN.G416.36
- CAN.G456.21
- CAN.G46.9
- CAN.G51.10
- CAN.G524.11
- CAN.G610.41
- CAN.G62.23
- CAN.G638.35
- CAN.G653.6
- CAN.G691.18
- CAN.G765.2
- CAN.G975.3
